13616 (GEMsforTrophicLevels): Transport reactions (part 16 of 20)
Organism: Monodelphis domestica
4139 reactions and 623 genes.

3162. Transport of PheLeuAsp, Extracellular
   H+ [extracellular] + Phenylalanyl-Leucyl-Aspartate [extracellular] <=> H+ [cytosol] + Phenylalanyl-Leucyl-Aspartate [cytosol]
   Genes: SLC15A1 or SLC15A2

3163. Transport of PheLeuHis, Extracellular
   H+ [extracellular] + Phenylalanyl-Leucyl-Histidine [extracellular] <=> H+ [cytosol] + Phenylalanyl-Leucyl-Histidine [cytosol]
   Genes: SLC15A1 or SLC15A2

3164. Transport of PheLysAla, Extracellular
   H+ [extracellular] + Phenylalanyl-Lysyl-Alanine [extracellular] <=> H+ [cytosol] + Phenylalanyl-Lysyl-Alanine [cytosol]
   Genes: SLC15A1 or SLC15A2

3165. Transport of PheLysPro, Extracellular
   H+ [extracellular] + Phenylalanyl-Lysyl-Proline [extracellular] <=> H+ [cytosol] + Phenylalanyl-Lysyl-Proline [cytosol]
   Genes: SLC15A1 or SLC15A2

3166. Transport of PhePhe, Extracellular
   H+ [extracellular] + Phenylalanyl-Phenylalanine [extracellular] <=> H+ [cytosol] + Phenylalanyl-Phenylalanine [cytosol]
   Genes: SLC15A1 or SLC15A2

3167. Transport of PhePheAsn, Extracellular
   H+ [extracellular] + Phenylalanyl-Phenylalaninyl-Asparagine [extracellular] <=> H+ [cytosol] + Phenylalanyl-Phenylalaninyl-Asparagine [cytosol]
   Genes: SLC15A1 or SLC15A2

3168. Transport of PhePheThr, Extracellular
   H+ [extracellular] + Phenylalanyl-Phenylalaninyl-Threonine [extracellular] <=> H+ [cytosol] + Phenylalanyl-Phenylalaninyl-Threonine [cytosol]
   Genes: SLC15A1 or SLC15A2

3169. Transport of PheProArg, Extracellular
   H+ [extracellular] + Phenylalanyl-Prolyl-Arginine [extracellular] <=> H+ [cytosol] + Phenylalanyl-Prolyl-Arginine [cytosol]
   Genes: SLC15A1 or SLC15A2

3170. Transport of PheSerTrp, Extracellular
   H+ [extracellular] + Phenylalanyl-Seryl-Tryptophan [extracellular] <=> H+ [cytosol] + Phenylalanyl-Seryl-Tryptophan [cytosol]
   Genes: SLC15A1 or SLC15A2

3171. Transport of PheThrLys, Extracellular
   H+ [extracellular] + Phenylalanyl-Threonyl-Lysine [extracellular] <=> H+ [cytosol] + Phenylalanyl-Threonyl-Lysine [cytosol]
   Genes: SLC15A1 or SLC15A2

3172. Transport of PheTrpLeu, Extracellular
   H+ [extracellular] + Phenylalanyl-Tryptophanyl-Leucine [extracellular] <=> H+ [cytosol] + Phenylalanyl-Tryptophanyl-Leucine [cytosol]
   Genes: SLC15A1 or SLC15A2

3173. Transport of Phetyr, Extracellular
   H+ [extracellular] + Phenylalanyl-Tyrosine [extracellular] <=> H+ [cytosol] + Phenylalanyl-Tyrosine [cytosol]
   Genes: SLC15A1 or SLC15A2

3174. Transport of PhetyrGln, Extracellular
   H+ [extracellular] + Phenylalanyl-Tyrosinyl-Glutamine [extracellular] <=> H+ [cytosol] + Phenylalanyl-Tyrosinyl-Glutamine [cytosol]
   Genes: SLC15A1 or SLC15A2

3175. Transport of PhetyrLys, Extracellular
   H+ [extracellular] + Phenylalanyl-Tyrosinyl-Lysine [extracellular] <=> H+ [cytosol] + Phenylalanyl-Tyrosinyl-Lysine [cytosol]
   Genes: SLC15A1 or SLC15A2

3176. Transport of ProArgAsp, Extracellular
   H+ [extracellular] + Prolyl-Arginyl-Aspartate [extracellular] <=> H+ [cytosol] + Prolyl-Arginyl-Aspartate [cytosol]
   Genes: SLC15A1 or SLC15A2

3177. Transport of ProArgCys, Extracellular
   H+ [extracellular] + Prolyl-Arginyl-Cysteine [extracellular] <=> H+ [cytosol] + Prolyl-Arginyl-Cysteine [cytosol]
   Genes: SLC15A1 or SLC15A2

3178. Transport of ProAsnCys, Extracellular
   H+ [extracellular] + Prolyl-Asparaginyl-Cysteine [extracellular] <=> H+ [cytosol] + Prolyl-Asparaginyl-Cysteine [cytosol]
   Genes: SLC15A1 or SLC15A2

3179. Transport of ProCys, Extracellular
   H+ [extracellular] + Prolyl-Cysteine [extracellular] <=> H+ [cytosol] + Prolyl-Cysteine [cytosol]
   Genes: SLC15A1 or SLC15A2

3180. Transport of ProGlnPro, Extracellular
   H+ [extracellular] + Prolyl-Glutaminyl-Proline [extracellular] <=> H+ [cytosol] + Prolyl-Glutaminyl-Proline [cytosol]
   Genes: SLC15A1 or SLC15A2

3181. Transport of ProGluLys, Extracellular
   H+ [extracellular] + Prolyl-Glutamatsyl-Lysine [extracellular] <=> H+ [cytosol] + Prolyl-Glutamatsyl-Lysine [cytosol]
   Genes: SLC15A1 or SLC15A2

3182. Transport of ProHis, Extracellular
   H+ [extracellular] + Prolyl-Histidine [extracellular] <=> H+ [cytosol] + Prolyl-Histidine [cytosol]
   Genes: SLC15A1 or SLC15A2

3183. Transport of ProHistyr, Extracellular
   H+ [extracellular] + Prolyl-Histidyl-Tyrosine [extracellular] <=> H+ [cytosol] + Prolyl-Histidyl-Tyrosine [cytosol]
   Genes: SLC15A1 or SLC15A2

3184. Transport of ProLeuArg, Extracellular
   H+ [extracellular] + Prolyl-Leucyl-Arginine [extracellular] <=> H+ [cytosol] + Prolyl-Leucyl-Arginine [cytosol]
   Genes: SLC15A1 or SLC15A2

3185. Transport of ProLysPro, Extracellular
   H+ [extracellular] + Prolyl-Lysyl-Proline [extracellular] <=> H+ [cytosol] + Prolyl-Lysyl-Proline [cytosol]
   Genes: SLC15A1 or SLC15A2

3186. Transport of ProPhe, Extracellular
   H+ [extracellular] + Prolyl-Phenylalanine [extracellular] <=> H+ [cytosol] + Prolyl-Phenylalanine [cytosol]
   Genes: SLC15A1 or SLC15A2

3187. Transport of ProProArg, Extracellular
   H+ [extracellular] + Prolyl-Prolyl-Arginine [extracellular] <=> H+ [cytosol] + Prolyl-Prolyl-Arginine [cytosol]
   Genes: SLC15A1 or SLC15A2

3188. Transport of ProProPro, Extracellular
   H+ [extracellular] + Prolyl-Prolyl-Proline [extracellular] <=> H+ [cytosol] + Prolyl-Prolyl-Proline [cytosol]
   Genes: SLC15A1 or SLC15A2

3189. Transport of ProTrpLys, Extracellular
   H+ [extracellular] + Prolyl-Tryptophanyl-Lysine [extracellular] <=> H+ [cytosol] + Prolyl-Tryptophanyl-Lysine [cytosol]
   Genes: SLC15A1 or SLC15A2

3190. Transport of ProTrpThr, Extracellular
   H+ [extracellular] + Prolyl-Tryptophanyl-Threonine [extracellular] <=> H+ [cytosol] + Prolyl-Tryptophanyl-Threonine [cytosol]
   Genes: SLC15A1 or SLC15A2

3191. Transport of ProValGln, Extracellular
   H+ [extracellular] + Prolyl-Valyl-Glutamine [extracellular] <=> H+ [cytosol] + Prolyl-Valyl-Glutamine [cytosol]
   Genes: SLC15A1 or SLC15A2

3192. Transport of SerArgAla, Extracellular
   H+ [extracellular] + Seryl-Arginyl-Alanine [extracellular] <=> H+ [cytosol] + Seryl-Arginyl-Alanine [cytosol]
   Genes: SLC15A1 or SLC15A2

3193. Transport of SerArgTrp, Extracellular
   H+ [extracellular] + Seryl-Arginyl-Tryptophan [extracellular] <=> H+ [cytosol] + Seryl-Arginyl-Tryptophan [cytosol]
   Genes: SLC15A1 or SLC15A2

3194. Transport of SerCysArg, Extracellular
   H+ [extracellular] + Seryl-Cysteinyl-Arginine [extracellular] <=> H+ [cytosol] + Seryl-Cysteinyl-Arginine [cytosol]
   Genes: SLC15A1 or SLC15A2

3195. Transport of SerGlyGlu, Extracellular
   H+ [extracellular] + Seryl-Glycyl-Glutamate [extracellular] <=> H+ [cytosol] + Seryl-Glycyl-Glutamate [cytosol]
   Genes: SLC15A1 or SLC15A2

3196. Transport of SerLysHis, Extracellular
   H+ [extracellular] + Seryl-Lysyl-Histidine [extracellular] <=> H+ [cytosol] + Seryl-Lysyl-Histidine [cytosol]
   Genes: SLC15A1 or SLC15A2

3197. Transport of SerPheLys, Extracellular
   H+ [extracellular] + Seryl-Phenylalanyl-Lysine [extracellular] <=> H+ [cytosol] + Seryl-Phenylalanyl-Lysine [cytosol]
   Genes: SLC15A1 or SLC15A2

3198. Transport of SerTrpHis, Extracellular
   H+ [extracellular] + Seryl-Tryptophanyl-Histidine [extracellular] <=> H+ [cytosol] + Seryl-Tryptophanyl-Histidine [cytosol]
   Genes: SLC15A1 or SLC15A2

3199. Transport of ThrArgtyr, Extracellular
   H+ [extracellular] + Threonyl-Arginyl-Tyrosine [extracellular] <=> H+ [cytosol] + Threonyl-Arginyl-Tyrosine [cytosol]
   Genes: SLC15A1 or SLC15A2

3200. Transport of ThrAsntyr, Extracellular
   H+ [extracellular] + Threonyl-Asparaginyl-Tyrosine [extracellular] <=> H+ [cytosol] + Threonyl-Asparaginyl-Tyrosine [cytosol]
   Genes: SLC15A1 or SLC15A2

3201. Transport of ThrGlnGlu, Extracellular
   H+ [extracellular] + Threonyl-Glutaminyl-Glutamate [extracellular] <=> H+ [cytosol] + Threonyl-Glutaminyl-Glutamate [cytosol]
   Genes: SLC15A1 or SLC15A2

3202. Transport of ThrGlntyr, Extracellular
   H+ [extracellular] + Threonyl-Glutaminyl-Tyrosine [extracellular] <=> H+ [cytosol] + Threonyl-Glutaminyl-Tyrosine [cytosol]
   Genes: SLC15A1 or SLC15A2

3203. Transport of ThrHisHis, Extracellular
   H+ [extracellular] + Threonyl-Histidinyl-Histidine [extracellular] <=> H+ [cytosol] + Threonyl-Histidinyl-Histidine [cytosol]
   Genes: SLC15A1 or SLC15A2

3204. Transport of ThrIleArg, Extracellular
   H+ [extracellular] + Threonyl-Isoleucyl-Arginine [extracellular] <=> H+ [cytosol] + Threonyl-Isoleucyl-Arginine [cytosol]
   Genes: SLC15A1 or SLC15A2

3205. Transport of ThrMetArg, Extracellular
   H+ [extracellular] + Threonyl-Methionyl-Arginine [extracellular] <=> H+ [cytosol] + Threonyl-Methionyl-Arginine [cytosol]
   Genes: SLC15A1 or SLC15A2

3206. Transport of ThrPheArg, Extracellular
   H+ [extracellular] + Threonyl-Phenylalanyl-Arginine [extracellular] <=> H+ [cytosol] + Threonyl-Phenylalanyl-Arginine [cytosol]
   Genes: SLC15A1 or SLC15A2

3207. Transport of ThrSerArg, Extracellular
   H+ [extracellular] + Threonyl-Seryl-Arginine [extracellular] <=> H+ [cytosol] + Threonyl-Seryl-Arginine [cytosol]
   Genes: SLC15A1 or SLC15A2

3208. Transport of ThrThrArg, Extracellular
   H+ [extracellular] + Threonyl-Threonyl-Arginine [extracellular] <=> H+ [cytosol] + Threonyl-Threonyl-Arginine [cytosol]
   Genes: SLC15A1 or SLC15A2

3209. Transport of ThrtyrMet, Extracellular
   H+ [extracellular] + Threonyl-Tyrosyl-Methionine [extracellular] <=> H+ [cytosol] + Threonyl-Tyrosyl-Methionine [cytosol]
   Genes: SLC15A1 or SLC15A2

3210. Transport of TrpAlaPro, Extracellular
   H+ [extracellular] + Tryptophanyl-Alanyl-Proline [extracellular] <=> H+ [cytosol] + Tryptophanyl-Alanyl-Proline [cytosol]
   Genes: SLC15A1 or SLC15A2

3211. Transport of TrpArgAla, Extracellular
   H+ [extracellular] + Tryptophanyl-Arginyl-Alanine [extracellular] <=> H+ [cytosol] + Tryptophanyl-Arginyl-Alanine [cytosol]
   Genes: SLC15A1 or SLC15A2

3212. Transport of TrpAspAsp, Extracellular
   H+ [extracellular] + Tryptophanyl-Aspartyl-Aspartate [extracellular] <=> H+ [cytosol] + Tryptophanyl-Aspartyl-Aspartate [cytosol]
   Genes: SLC15A1 or SLC15A2

3213. Transport of TrpGlnGln, Extracellular
   H+ [extracellular] + Tryptophanyl-Glutaminyl-Glutamine [extracellular] <=> H+ [cytosol] + Tryptophanyl-Glutaminyl-Glutamine [cytosol]
   Genes: SLC15A1 or SLC15A2

3214. Transport of TrpGluGly, Extracellular
   H+ [extracellular] + Tryptophanyl-Glutamyl-Glycine [extracellular] <=> H+ [cytosol] + Tryptophanyl-Glutamyl-Glycine [cytosol]
   Genes: SLC15A1 or SLC15A2

3215. Transport of TrpGluLeu, Extracellular
   H+ [extracellular] + Tryptophanyl-Glutamyl-Leucine [extracellular] <=> H+ [cytosol] + Tryptophanyl-Glutamyl-Leucine [cytosol]
   Genes: SLC15A1 or SLC15A2

3216. Transport of TrpGluPro, Extracellular
   H+ [extracellular] + Tryptophanyl-Glutamyl-Proline [extracellular] <=> H+ [cytosol] + Tryptophanyl-Glutamyl-Proline [cytosol]
   Genes: SLC15A1 or SLC15A2

3217. Transport of TrpGlutyr, Extracellular
   H+ [extracellular] + Tryptophanyl-Glutamyl-Tyrosine [extracellular] <=> H+ [cytosol] + Tryptophanyl-Glutamyl-Tyrosine [cytosol]
   Genes: SLC15A1 or SLC15A2

3218. Transport of TrpGlyLeu, Extracellular
   H+ [extracellular] + Tryptophanyl-Glycyl-Leucine [extracellular] <=> H+ [cytosol] + Tryptophanyl-Glycyl-Leucine [cytosol]
   Genes: SLC15A1 or SLC15A2

3219. Transport of TrpGlyPhe, Extracellular
   H+ [extracellular] + Tryptophanyl-Glycyl-Phenylalanine [extracellular] <=> H+ [cytosol] + Tryptophanyl-Glycyl-Phenylalanine [cytosol]
   Genes: SLC15A1 or SLC15A2

3220. Transport of TrpGlyVal, Extracellular
   H+ [extracellular] + Tryptophanyl-Glycyl-Valine [extracellular] <=> H+ [cytosol] + Tryptophanyl-Glycyl-Valine [cytosol]
   Genes: SLC15A1 or SLC15A2

3221. Transport of TrpHisMet, Extracellular
   H+ [extracellular] + Tryptophanyl-Histidyl-Methionine [extracellular] <=> H+ [cytosol] + Tryptophanyl-Histidyl-Methionine [cytosol]
   Genes: SLC15A1 or SLC15A2

3222. Transport of TrpIleLys, Extracellular
   H+ [extracellular] + Tryptophanyl-Isoleucyl-Lysine [extracellular] <=> H+ [cytosol] + Tryptophanyl-Isoleucyl-Lysine [cytosol]
   Genes: SLC15A1 or SLC15A2

3223. Transport of TrpIleTrp, Extracellular
   H+ [extracellular] + Tryptophanyl-Isoleucyl-Tryptophan [extracellular] <=> H+ [cytosol] + Tryptophanyl-Isoleucyl-Tryptophan [cytosol]
   Genes: SLC15A1 or SLC15A2

3224. Transport of TrpLeuVal, Extracellular
   H+ [extracellular] + Tryptophanyl-Leucyl-Valine [extracellular] <=> H+ [cytosol] + Tryptophanyl-Leucyl-Valine [cytosol]
   Genes: SLC15A1 or SLC15A2

3225. Transport of TrpLys, Extracellular
   H+ [extracellular] + Tryptophanyl-Lysine [extracellular] <=> H+ [cytosol] + Tryptophanyl-Lysine [cytosol]
   Genes: SLC15A1 or SLC15A2

3226. Transport of TrpMetArg, Extracellular
   H+ [extracellular] + Tryptophanyl-Methionyl-Arginine [extracellular] <=> H+ [cytosol] + Tryptophanyl-Methionyl-Arginine [cytosol]
   Genes: SLC15A1 or SLC15A2

3227. Transport of TrpMetVal, Extracellular
   H+ [extracellular] + Tryptophanyl-Methionyl-Valine [extracellular] <=> H+ [cytosol] + Tryptophanyl-Methionyl-Valine [cytosol]
   Genes: SLC15A1 or SLC15A2

3228. Transport of TrpPhe, Extracellular
   H+ [extracellular] + Tryptophanyl-Phenylalanine [extracellular] <=> H+ [cytosol] + Tryptophanyl-Phenylalanine [cytosol]
   Genes: SLC15A1 or SLC15A2

3229. Transport of TrpProGly, Extracellular
   H+ [extracellular] + Tryptophanyl-Prolyl-Glycine [extracellular] <=> H+ [cytosol] + Tryptophanyl-Prolyl-Glycine [cytosol]
   Genes: SLC15A1 or SLC15A2

3230. Transport of TrpProLeu, Extracellular
   H+ [extracellular] + Tryptophanyl-Prolyl-Leucine [extracellular] <=> H+ [cytosol] + Tryptophanyl-Prolyl-Leucine [cytosol]
   Genes: SLC15A1 or SLC15A2

3231. Transport of TrpProVal, Extracellular
   H+ [extracellular] + Tryptophanyl-Prolyl-Valine [extracellular] <=> H+ [cytosol] + Tryptophanyl-Prolyl-Valine [cytosol]
   Genes: SLC15A1 or SLC15A2

3232. Transport of TrpSertyr, Extracellular
   H+ [extracellular] + Tryptophanyl-Seryl-Tyrosine [extracellular] <=> H+ [cytosol] + Tryptophanyl-Seryl-Tyrosine [cytosol]
   Genes: SLC15A1 or SLC15A2

3233. Transport of TrpThrGlu, Extracellular
   H+ [extracellular] + Tryptophanyl-Threonyl-Glutamate [extracellular] <=> H+ [cytosol] + Tryptophanyl-Threonyl-Glutamate [cytosol]
   Genes: SLC15A1 or SLC15A2

3234. Transport of TrpThrIle, Extracellular
   H+ [extracellular] + Tryptophanyl-Threonyl-Isoleucine [extracellular] <=> H+ [cytosol] + Tryptophanyl-Threonyl-Isoleucine [cytosol]
   Genes: SLC15A1 or SLC15A2

3235. Transport of TrpThrtyr, Extracellular
   H+ [extracellular] + Tryptophanyl-Threonyl-Tyrosine [extracellular] <=> H+ [cytosol] + Tryptophanyl-Threonyl-Tyrosine [cytosol]
   Genes: SLC15A1 or SLC15A2

3236. Transport of TrptyrGln, Extracellular
   H+ [extracellular] + Tryptophanyl-Tyrosyl-Glutamine [extracellular] <=> H+ [cytosol] + Tryptophanyl-Tyrosyl-Glutamine [cytosol]
   Genes: SLC15A1 or SLC15A2

3237. Transport of Trptyrtyr, Extracellular
   H+ [extracellular] + Tryptophanyl-Tyrosyl-Tyrosine [extracellular] <=> H+ [cytosol] + Tryptophanyl-Tyrosyl-Tyrosine [cytosol]
   Genes: SLC15A1 or SLC15A2

3238. Transport of TrpValAsp, Extracellular
   H+ [extracellular] + Tryptophanyl-Valyl-Aspartate [extracellular] <=> H+ [cytosol] + Tryptophanyl-Valyl-Aspartate [cytosol]
   Genes: SLC15A1 or SLC15A2

3239. Transport of TyrAla, Extracellular
   H+ [extracellular] + Tyrosyl-Alanine [extracellular] <=> H+ [cytosol] + Tyrosyl-Alanine [cytosol]
   Genes: SLC15A1 or SLC15A2

3240. Transport of TyrAlaPhe, Extracellular
   H+ [extracellular] + Tyrosyl-Alaninyl-Phenylalanine [extracellular] <=> H+ [cytosol] + Tyrosyl-Alaninyl-Phenylalanine [cytosol]
   Genes: SLC15A1 or SLC15A2

3241. Transport of TyrArgGlu, Extracellular
   H+ [extracellular] + Tyrosyl-Arginyl-Glutamate [extracellular] <=> H+ [cytosol] + Tyrosyl-Arginyl-Glutamate [cytosol]
   Genes: SLC15A1 or SLC15A2

3242. Transport of TyrArgSer, Extracellular
   H+ [extracellular] + Tyrosyl-Arginyl-Serine [extracellular] <=> H+ [cytosol] + Tyrosyl-Arginyl-Serine [cytosol]
   Genes: SLC15A1 or SLC15A2

3243. Transport of TyrAspArg, Extracellular
   H+ [extracellular] + Tyrosyl-Aspartyl-Arginine [extracellular] <=> H+ [cytosol] + Tyrosyl-Aspartyl-Arginine [cytosol]
   Genes: SLC15A1 or SLC15A2

3244. Transport of TyrCysGly, Extracellular
   H+ [extracellular] + Tyrosyl-Cysteinyl-Glycine [extracellular] <=> H+ [cytosol] + Tyrosyl-Cysteinyl-Glycine [cytosol]
   Genes: SLC15A1 or SLC15A2

3245. Transport of TyrCysThr, Extracellular
   H+ [extracellular] + Tyrosyl-Cysteinyl-Threonine [extracellular] <=> H+ [cytosol] + Tyrosyl-Cysteinyl-Threonine [cytosol]
   Genes: SLC15A1 or SLC15A2

3246. Transport of TyrGlu, Extracellular
   H+ [extracellular] + Tyrosyl-Glutamate [extracellular] <=> H+ [cytosol] + Tyrosyl-Glutamate [cytosol]
   Genes: SLC15A1 or SLC15A2

3247. Transport of TyrLeuArg, Extracellular
   H+ [extracellular] + Tyrosyl-Leucyl-Arginine [extracellular] <=> H+ [cytosol] + Tyrosyl-Leucyl-Arginine [cytosol]
   Genes: SLC15A1 or SLC15A2

3248. Transport of TyrPhetyr, Extracellular
   H+ [extracellular] + Tyrosyl-Phenylalanyl-Tyrosine [extracellular] <=> H+ [cytosol] + Tyrosyl-Phenylalanyl-Tyrosine [cytosol]
   Genes: SLC15A1 or SLC15A2

3249. Transport of TyrThr, Extracellular
   H+ [extracellular] + Tyrosyl-Threonine [extracellular] <=> H+ [cytosol] + Tyrosyl-Threonine [cytosol]
   Genes: SLC15A1 or SLC15A2

3250. Transport of TyrTrpPhe, Extracellular
   H+ [extracellular] + Tyrosyl-Tryptophanyl-Phenylalanine [extracellular] <=> H+ [cytosol] + Tyrosyl-Tryptophanyl-Phenylalanine [cytosol]
   Genes: SLC15A1 or SLC15A2

3251. Transport of Tyrtyr, Extracellular
   H+ [extracellular] + Tyrosyl-Tyrosine [extracellular] <=> H+ [cytosol] + Tyrosyl-Tyrosine [cytosol]
   Genes: SLC15A1 or SLC15A2

3252. Transport of TyrValMet, Extracellular
   H+ [extracellular] + Tyrosyl-Valyl-Methionine [extracellular] <=> H+ [cytosol] + Tyrosyl-Valyl-Methionine [cytosol]
   Genes: SLC15A1 or SLC15A2

3253. Transport of ValArgGly, Extracellular
   H+ [extracellular] + Valyl-Arginyl-Glycine [extracellular] <=> H+ [cytosol] + Valyl-Arginyl-Glycine [cytosol]
   Genes: SLC15A1 or SLC15A2

3254. Transport of ValHisAsn, Extracellular
   H+ [extracellular] + Valyl-Histidyl-Asparagine [extracellular] <=> H+ [cytosol] + Valyl-Histidyl-Asparagine [cytosol]
   Genes: SLC15A1 or SLC15A2

3255. Transport of ValLeuPhe, Extracellular
   H+ [extracellular] + Valyl-Leucyl-Phenylalanine [extracellular] <=> H+ [cytosol] + Valyl-Leucyl-Phenylalanine [cytosol]
   Genes: SLC15A1 or SLC15A2

3256. Transport of ValLystyr, Extracellular
   H+ [extracellular] + Valyl-Lysyl-Tyrosine [extracellular] <=> H+ [cytosol] + Valyl-Lysyl-Tyrosine [cytosol]
   Genes: SLC15A1 or SLC15A2

3257. Transport of ValPheArg, Extracellular
   H+ [extracellular] + Valyl-Phenylalanyl-Arginine [extracellular] <=> H+ [cytosol] + Valyl-Phenylalanyl-Arginine [cytosol]
   Genes: SLC15A1 or SLC15A2

3258. Transport of ValProTrp, Extracellular
   H+ [extracellular] + Valyl-Prolyl-Tryptophan [extracellular] <=> H+ [cytosol] + Valyl-Prolyl-Tryptophan [cytosol]
   Genes: SLC15A1 or SLC15A2

3259. Transport of ValSerArg, Extracellular
   H+ [extracellular] + Valyl-Seryl-Arginine [extracellular] <=> H+ [cytosol] + Valyl-Seryl-Arginine [cytosol]
   Genes: SLC15A1 or SLC15A2

3260. Transport of ValTrpPhe, Extracellular
   H+ [extracellular] + Valyl-Tryptophanyl-Phenylalanine [extracellular] <=> H+ [cytosol] + Valyl-Tryptophanyl-Phenylalanine [cytosol]
   Genes: SLC15A1 or SLC15A2

3261. Transport of ValTrpVal, Extracellular
   H+ [extracellular] + Valyl-Tryptophanyl-Valine [extracellular] <=> H+ [cytosol] + Valyl-Tryptophanyl-Valine [cytosol]
   Genes: SLC15A1 or SLC15A2

3262. Transport of ValVal, Extracellular
   H+ [extracellular] + Valyl-Valine [extracellular] <=> H+ [cytosol] + Valyl-Valine [cytosol]
   Genes: SLC15A1 or SLC15A2

3263. Transport of TrpGlyAsp, Extracellular
   H+ [extracellular] + Tryptophanyl-Glycyl-Aspartate [extracellular] <=> H+ [cytosol] + Tryptophanyl-Glycyl-Aspartate [cytosol]
   Genes: SLC15A1 or SLC15A2

3264. Transport of 2-Palmitoylglycerophosphocholine
   2-Palmitoylglycerophosphocholine [extracellular] <=> 2-Palmitoylglycerophosphocholine [cytosol]

3265. Transport of 1-Gamma-Linolenoyl-Cholesterol, Cholesterol-Ester (18:3, Delta 6, 9, 12)
   1-Gamma-Linolenoyl-Cholesterol, Cholesterol-Ester (18:3, Delta 6, 9, 12) [extracellular] <=> 1-Gamma-Linolenoyl-Cholesterol, Cholesterol-Ester (18:3, Delta 6, 9, 12) [cytosol]

3266. Intracellular Transport of 1-Gamma-Linolenoyl-Cholesterol, Cholesterol-Ester (18:3, Delta 6, 9, 12)
   1-Gamma-Linolenoyl-Cholesterol, Cholesterol-Ester (18:3, Delta 6, 9, 12) [cytosol] <=> 1-Gamma-Linolenoyl-Cholesterol, Cholesterol-Ester (18:3, Delta 6, 9, 12) [lysosome]

3267. Transport of 1-Gamma-Linolenoyl-Cholesterol, Cholesterol-Ester (18:2, Delta 9, 12)
   1-Linoleoyl-Cholesterol, Cholesterol-Ester (18:2, Delta 9, 12) [extracellular] <=> 1-Linoleoyl-Cholesterol, Cholesterol-Ester (18:2, Delta 9, 12) [cytosol]

3268. Intracellular Transport of 1-Linoleoyl-Cholesterol, Cholesterol-Ester (18:2, Delta 9, 12)
   1-Linoleoyl-Cholesterol, Cholesterol-Ester (18:2, Delta 9, 12) [cytosol] <=> 1-Linoleoyl-Cholesterol, Cholesterol-Ester (18:2, Delta 9, 12) [lysosome]

3269. Transport of 1-Vaccenoyl-Cholesterol, Cholesterol-Ester (18:1, Delta 11)
   1-Vaccenoyl-Cholesterol, Cholesterol-Ester (18:1, Delta 11) [extracellular] <=> 1-Vaccenoyl-Cholesterol, Cholesterol-Ester (18:1, Delta 11) [cytosol]

3270. Intracellular Transport of 1-Vaccenoyl-Cholesterol, Cholesterol-Ester (18:1, Delta 11)
   1-Vaccenoyl-Cholesterol, Cholesterol-Ester (18:1, Delta 11) [cytosol] <=> 1-Vaccenoyl-Cholesterol, Cholesterol-Ester (18:1, Delta 11) [lysosome]

3271. Transport of 1-Timnodnoyl-Cholesterol, Cholesterol-Ester (20:5, Delta 5, 8, 11, 14, 17)
   1-Timnodnoyl-Cholesterol, Cholesterol-Ester (20:5, Delta 5,8,11,14,17) [extracellular] <=> 1-Timnodnoyl-Cholesterol, Cholesterol-Ester (20:5, Delta 5,8,11,14,17) [cytosol]

3272. Intracellular Transport of 1-Timnodnoyl-Cholesterol, Cholesterol-Ester (20:5, Delta 5, 8, 11, 14, 17)
   1-Timnodnoyl-Cholesterol, Cholesterol-Ester (20:5, Delta 5,8,11,14,17) [cytosol] <=> 1-Timnodnoyl-Cholesterol, Cholesterol-Ester (20:5, Delta 5,8,11,14,17) [lysosome]

3273. Transport of Cholesteryl Arachidonate, Cholesterol-Ester (20:4, Delta 5, 8, 11, 14)
   Cholesteryl Arachidonate, Cholesterol-Ester (20:4, Delta 5,8,11,14) [extracellular] <=> Cholesteryl Arachidonate, Cholesterol-Ester (20:4, Delta 5,8,11,14) [cytosol]

3274. Intracellular Transport of Cholesteryl Arachidonate, Cholesterol-Ester (20:4, Delta 5, 8, 11, 14)
   Cholesteryl Arachidonate, Cholesterol-Ester (20:4, Delta 5,8,11,14) [cytosol] <=> Cholesteryl Arachidonate, Cholesterol-Ester (20:4, Delta 5,8,11,14) [lysosome]

3275. Transport of Cholesteryl Docosahexanoate, Cholesterol-Ester (22:6, Delta 4, 7, 10, 13, 16, 19)
   Cholesteryl Docosahexanoate, Cholesterol-Ester (22:6, Delta 4,7,10,13,16,19) [extracellular] <=> Cholesteryl Docosahexanoate, Cholesterol-Ester (22:6, Delta 4,7,10,13,16,19) [cytosol]

3276. Intracellular Transport of Cholesteryl Docosahexanoate, Cholesterol-Ester (22:6, Delta 4, 7, 10, 13, 16, 19)
   Cholesteryl Docosahexanoate, Cholesterol-Ester (22:6, Delta 4,7,10,13,16,19) [cytosol] <=> Cholesteryl Docosahexanoate, Cholesterol-Ester (22:6, Delta 4,7,10,13,16,19) [lysosome]

3277. Transport of 1-Docosatetraenoyglycerophosphoethanolamine (22:4, Delta 7, 10, 13, 16)
   1-Docosatetraenoyglycerophosphoethanolamine (22:4, Delta 7, 10, 13, 16) [extracellular] <=> 1-Docosatetraenoyglycerophosphoethanolamine (22:4, Delta 7, 10, 13, 16) [cytosol]

3278. Transport of Lysopc A C26:1 (Delta 5)
   Lysopc A C26:1 (Delta 5) [extracellular] <=> Lysopc A C26:1 (Delta 5) [cytosol]

3279. Transport of Lysopc A C28:1 (Delta 5)
   Lysopc A C28:1 (Delta 5) [extracellular] <=> Lysopc A C28:1 (Delta 5) [cytosol]

3280. Transport of Lysopc A C28:0
   Lysopc A C28:0 [extracellular] <=> Lysopc A C28:0 [cytosol]

3281. Transport of 3-Hydroxy Butyryl Carnitine
   3-Hydroxy Butyryl Carnitine [extracellular] <=> 3-Hydroxy Butyryl Carnitine [cytosol]

3282. Transport of 3-Hydroxydodecanoylcarnitine
   3-Hydroxydodecanoylcarnitine [extracellular] <=> 3-Hydroxydodecanoylcarnitine [cytosol]

3283. Transport of 3-Hydroxydecanoylcarnitine
   3-Hydroxydecanoylcarnitine [extracellular] <=> 3-Hydroxydecanoylcarnitine [cytosol]

3284. Transport of 3-Hydroxyhexadecenoylcarnitine
   3-Hydroxyhexadecenoylcarnitine [extracellular] <=> 3-Hydroxyhexadecenoylcarnitine [cytosol]

3285. Transport of 3-Hydroxyhexadecanoylcarnitine
   3-Hydroxyhexadecanoylcarnitine [extracellular] <=> 3-Hydroxyhexadecanoylcarnitine [cytosol]

3286. Transport of 3-Hydroxy-Isovaleryl Carnitine
   3-Hydroxy-Isovaleryl Carnitine [extracellular] <=> 3-Hydroxy-Isovaleryl Carnitine [cytosol]

3287. Transport of 3-Hydroxyoctadecadienoylcarnitine
   3-Hydroxyoctadecadienoylcarnitine [extracellular] <=> 3-Hydroxyoctadecadienoylcarnitine [cytosol]

3288. Transport of 3-Hydroxyoctadecanoyl Carnitine
   3-Hydroxyoctadecanoyl Carnitine [extracellular] <=> 3-Hydroxyoctadecanoyl Carnitine [cytosol]

3289. Transport of 3-Hydroxy-Octadecenoyl Carnitine
   3-Hydroxy-Octadecenoyl Carnitine [extracellular] <=> 3-Hydroxy-Octadecenoyl Carnitine [cytosol]

3290. Transport of 3-Hydroxy-Tetradecanoyl Carnitine
   3-Hydroxy-Tetradecanoyl Carnitine [extracellular] <=> 3-Hydroxy-Tetradecanoyl Carnitine [cytosol]

3291. Transport of 3-Hydroxy Tetradecenoyl-7-Carnitine
   3-Hydroxy Tetradecenoyl-7-Carnitine [extracellular] <=> 3-Hydroxy Tetradecenoyl-7-Carnitine [cytosol]

3292. Transport of 3-Hydroxy Trans7, 10-Hexadecadienoyl Carnitine
   3-Hydroxy Trans7,10-Hexadecadienoyl Carnitine [extracellular] <=> 3-Hydroxy Trans7,10-Hexadecadienoyl Carnitine [cytosol]

3293. Transport of 3-Hydroxy Trans5, 8Tetradecadienoyl Carnitine
   3-Hydroxy Trans5,8Tetradecadienoyl Carnitine [extracellular] <=> 3-Hydroxy Trans5,8Tetradecadienoyl Carnitine [cytosol]

3294. Transport of Decenoyl Carnitine
   Decenoyl Carnitine [extracellular] <=> Decenoyl Carnitine [cytosol]

3295. Transport of Decanoyl Carnitine
   Decanoyl Carnitine [extracellular] <=> Decanoyl Carnitine [cytosol]

3296. Transport of Sebacoyl Carnitine
   Sebacoyl Carnitine [extracellular] <=> Sebacoyl Carnitine [cytosol]

3297. Transport of Dodecanedioyl Carnitine
   Dodecanedioyl Carnitine [extracellular] <=> Dodecanedioyl Carnitine [cytosol]

3298. Transport of Hexadecanedioic Acid Mono-L-Carnitine Ester
   Hexadecanedioic Acid Mono-L-Carnitine Ester [extracellular] <=> Hexadecanedioic Acid Mono-L-Carnitine Ester [cytosol]

3299. Transport of Malonyl Carnitine
   Malonyl Carnitine [extracellular] <=> Malonyl Carnitine [cytosol]

3300. Transport of Succinyl Carnitine
   Succinyl Carnitine [extracellular] <=> Succinyl Carnitine [cytosol]

3301. Transport of Tiglyl Carnitine
   Tiglyl Carnitine [extracellular] <=> Tiglyl Carnitine [cytosol]

3302. Transport of Glutaryl Carnitine
   Glutaryl Carnitine [extracellular] <=> Glutaryl Carnitine [cytosol]

3303. Transport of Adipoyl Carnitine
   Adipoyl Carnitine [extracellular] <=> Adipoyl Carnitine [cytosol]

3304. Transport of Octenoyl Carnitine
   Octenoyl Carnitine [extracellular] <=> Octenoyl Carnitine [cytosol]

3305. Transport of Octanoyl Carnitine
   L-octanoylcarnitine [extracellular] <=> L-octanoylcarnitine [cytosol]

3306. Transport of Suberyl Carnitine
   Suberyl Carnitine [extracellular] <=> Suberyl Carnitine [cytosol]

3307. Transport of Lauroyl Carnitine
   Lauroyl Carnitine [extracellular] <=> Lauroyl Carnitine [cytosol]

3308. Transport of Dodecenoyl Carnitine
   Dodecenoyl Carnitine [extracellular] <=> Dodecenoyl Carnitine [cytosol]

3309. Transport of Decadienoyl Carnitine
   Decadienoyl Carnitine [extracellular] <=> Decadienoyl Carnitine [cytosol]

3310. Transport of Isovaleryl Carnitine
   Isovaleryl Carnitine [extracellular] <=> Isovaleryl Carnitine [cytosol]

3311. Transport of Tetradecadienoyl Carnitine
   Tetradecadienoyl Carnitine [extracellular] <=> Tetradecadienoyl Carnitine [cytosol]

3312. Transport of Tetradecenoyl Carnitine
   Tetradecenoyl Carnitine [extracellular] <=> Tetradecenoyl Carnitine [cytosol]

3313. Intracellular Transport for Benzoyl-Glycine
   hippurate [mitochondria] <=> hippurate [cytosol]

3314. Transport of Hippurate (Benzoylglycine), Extracellular
   hippurate [cytosol] <=> hippurate [extracellular]

3315. Transport of Phenylacetylglycine, Mitochondrial
   phenylacetylglycine [mitochondria] <=> phenylacetylglycine [cytosol]

3316. Transport of phenylacetylglycine
   phenylacetylglycine [cytosol] <=> phenylacetylglycine [extracellular]
   Evidence: PMID 19072164

3317. Transport of Hexanoate (N-C6:0), Mitochondrial
   Hexanoate (N-C6:0) [mitochondria] <=> Hexanoate (N-C6:0) [cytosol]

3318. Transport of Hexanoate (N-C6:0), Peroxisome
   Hexanoate (N-C6:0) [peroxisome] <=> Hexanoate (N-C6:0) [cytosol]

3319. Transport of Hexanoate (N-C6:0), Extracellular
   Hexanoate (N-C6:0) [cytosol] <=> Hexanoate (N-C6:0) [extracellular]

3320. Transport of Homocystine
   L-Homocystine [cytosol] <=> L-Homocystine [extracellular]

3321. Transport of Phosphatidate, Mitochondrial, EC 3.2.1.18
   phosphatidate-LD-TAG pool [cytosol] <=> phosphatidate-LD-TAG pool [mitochondria]
   Evidence: PMID 22041191

3322. 3-Methoxytyramine Secretion via Secretory Vesicle (ATP Driven)
   3 3-methoxytyramine [cytosol] + 2 ATP [cytosol] + 2 H2O [cytosol] => 2 ADP [cytosol] + 2 H+ [cytosol] + 2 Pi [cytosol] + 3 3-methoxytyramine [extracellular]
   Evidence: PMID 21749716

3323. Homocysteine Transport, Extracellular
   homocysteine [extracellular] <=> homocysteine [cytosol]
   Evidence: PMID 21749716

3324. Proton Diffusion
   H+ [extracellular] <=> H+ [cytosol]
   Evidence: PMID 21749716

3325. Core4 (Mucin O-Glycan) Export
   core 4 [Golgi apparatus] => core 4 [extracellular]
   Evidence: PMID 25901891

3326. Core5 (Mucin O-Glycan) Export
   core 5 [Golgi apparatus] => core 5 [extracellular]
   Evidence: PMID 25901891

3327. Core7 (Mucin O-Glycan) Export
   core 7 [Golgi apparatus] => core 7 [extracellular]
   Evidence: PMID 25901891

3328. Core8 (Mucin O-Glycan) Export
   core 8 [Golgi apparatus] => core 8 [extracellular]
   Evidence: PMID 25901891

3329. Dst_Antigen (Mucin O-Glycan) Export
   disialyl-T antigen [Golgi apparatus] => disialyl-T antigen [extracellular]
   Evidence: PMID 25901891

3330. Galactosamine Import
   D-Galactosamine [extracellular] <=> D-Galactosamine [cytosol]
   Evidence: PMID 25901891

3331. Menaquinone Secretion/ Uptake (Menaquinone 10)
   Menaquinone-10 [cytosol] <=> Menaquinone-10 [extracellular]
   Evidence: PMID 25901891

3332. Menaquinone Secretion/ Uptake (Menaquinone 11)
   Menaquinone-11 [cytosol] <=> Menaquinone-11 [extracellular]
   Evidence: PMID 25901891

3333. Menaquinone Secretion/ Uptake (Menaquinone 7)
   Menaquinone-7 [cytosol] <=> Menaquinone-7 [extracellular]
   Evidence: PMID 25901891

3334. Menaquinone Secretion/ Uptake (Menaquinone 9)
   Menaquinone-9 [cytosol] <=> Menaquinone-9 [extracellular]
   Evidence: PMID 25901891

3335. De-Fuc Form of Pa6 (W/O Peptide Linkage) Transport, Lysosome to Extracellular
   de-Fuc form of PA6 (wo peptide linkage) [extracellular] <=> de-Fuc form of PA6 (wo peptide linkage) [cytosol]
   Evidence: PMID 25901891

3336. Stn_Antigen (Mucin O-Glycan) Export
   sialyl-Tn antigen [Golgi apparatus] => sialyl-Tn antigen [extracellular]
   Evidence: PMID 25901891

3337. Lipoamide Transport, EC 3.1.1.23
   H+ [extracellular] + lipoamide [extracellular] <=> H+ [cytosol] + lipoamide [cytosol]
   Evidence: PMID 17536819

3338. Transport of Lipoamide, Mitochondrial
   lipoamide [cytosol] + H+ [inner mitochondria] => H+ [mitochondria] + lipoamide [mitochondria]

3339. Transport of F1Alpha, Lysosomal, EC 6.2.1.2
   F1alpha [extracellular] <=> F1alpha [lysosome]

3340. HMR_8259
   F1alpha [Golgi apparatus] <=> F1alpha [lysosome]

3341. Transport of F1Alpha, Golgi Apparatus
   F1alpha [extracellular] <=> F1alpha [Golgi apparatus]

3342. Transport of gncore  1, Golgi Apparatus
   glcnac-alpha-1,4-core 1 [Golgi apparatus] <=> glcnac-alpha-1,4-core 1 [cytosol]

3343. Extracellular Transport of gncore  1
   glcnac-alpha-1,4-core 1 [cytosol] <=> glcnac-alpha-1,4-core 1 [extracellular]

3344. Transport of 3-(4-Hydroxyphenyl)Lactate, Mitochondrial
   4-hydroxyphenyllactate [cytosol] + H+ [cytosol] <=> H+ [mitochondria] + 4-hydroxyphenyllactate [mitochondria]

3345. Transport of 3-Hydroxy-Isobutyrate, Mitochondrial
   3-hydroxyisobutyrate [mitochondria] => 3-hydroxyisobutyrate [cytosol]

3346. Transport of 3-Hydroxy-2-Methylpropanoate, Diffusion, EC 3.1.1.4
   3-hydroxyisobutyrate [cytosol] <=> 3-hydroxyisobutyrate [extracellular]

3347. Transport of 3-Hydroxypropionate, Mitochondrial
   hydracrylate [cytosol] <=> hydracrylate [mitochondria]

3348. Transport of N-Acetyl-L-Glutamate, Mitochondrial, EC 6.2.1.2
   N-acetyl-L-glutamate [cytosol] <=> N-acetyl-L-glutamate [mitochondria]

3349. Transport of Phosphatidyl Glycerol Phosphate, Mitochondrial, EC 6.2.1.2
   PGP-CL pool [mitochondria] <=> PGP-CL pool [cytosol]

3350. Transport of O-Methylhippurate, Extracellular
   O-methylhippurate [cytosol] <=> O-methylhippurate [extracellular]
   Evidence: PMID 4436409

3351. Transport of 5Alpha-Cholest-7-En-3Beta-Ol, Endoplasmatic Reticulum
   lathosterol [cytosol] <=> lathosterol [endoplasmic reticulum]

3352. Transport of Phosphatidylglycerol, Endoplasmatic Reticulum
   PG-CL pool [mitochondria] <=> PG-CL pool [cytosol]

3353. Phosphatidylglycerol Transport, EC 3.1.3.18
   PG-CL pool [extracellular] <=> PG-CL pool [cytosol]
   Evidence: PMID 2164460, 6290284

3354. Phosphatidylglycerol Transport by ABCa3
   ATP [cytosol] + H2O [cytosol] + PG-CL pool [cytosol] => ADP [cytosol] + H+ [cytosol] + Pi [cytosol] + PG-CL pool [extracellular]
   Genes: LOC100017234 or ENSMODG00000015843

3355. Transport of Phosphorylase-Limit Dextrin
   glycogenin G4G4 [cytosol] <=> glycogenin G4G4 [extracellular]

3356. Transport of 3Alpha, 7Alpha-Dihydroxy-5Beta-Cholestanate, Active Transport
   3alpha,7alpha-dihydroxy-5beta-cholestanate [cytosol] + ATP [cytosol] + H2O [cytosol] => ADP [cytosol] + H+ [cytosol] + Pi [cytosol] + 3alpha,7alpha-dihydroxy-5beta-cholestanate [extracellular]
   Genes: ABCB11 or ABCC3 or ABCC11
   Evidence: PMID 19498215

3357. Transport of 3Alpha, 7Alpha-Dihydroxy-5Beta-Cholestanate, Sodium Symport
   3alpha,7alpha-dihydroxy-5beta-cholestanate [cytosol] + Na+ [cytosol] <=> Na+ [extracellular] + 3alpha,7alpha-dihydroxy-5beta-cholestanate [extracellular]
   Genes: SLC10A1
   Evidence: PMID 19498215

3358. Transport of 3Alpha, 7Alpha, 12Alpha-Trihydroxy-5Beta-Cholestanoate, Active Transport
   3alpha,7alpha,12alpha-trihydroxy-5beta-cholestanate [cytosol] + ATP [cytosol] + H2O [cytosol] => ADP [cytosol] + H+ [cytosol] + Pi [cytosol] + 3alpha,7alpha,12alpha-trihydroxy-5beta-cholestanate [extracellular]
   Genes: ABCB11 or ABCC3 or ABCC11
   Evidence: PMID 19498215

3359. Transport of 3Alpha, 7Alpha, 12Alpha-Trihydroxy-5Beta-Cholestanoate, Sodium Symport
   3alpha,7alpha,12alpha-trihydroxy-5beta-cholestanate [cytosol] + Na+ [cytosol] <=> Na+ [extracellular] + 3alpha,7alpha,12alpha-trihydroxy-5beta-cholestanate [extracellular]
   Genes: SLC10A1
   Evidence: PMID 19498215

3360. Transport of 5Beta-Cholestane-3Alpha, 7Alpha, 26-Triol, Active Transport
   5beta-cholestane-3alpha,7alpha,26-triol [cytosol] + ATP [cytosol] + H2O [cytosol] => ADP [cytosol] + H+ [cytosol] + Pi [cytosol] + 5beta-cholestane-3alpha,7alpha,26-triol [extracellular]
   Genes: ABCB11 or ABCC3 or ABCC11
   Evidence: PMID 19498215

3361. Transport of 5Beta-Cholestane-3Alpha, 7Alpha, 26-Triol, Sodium Symport
   5beta-cholestane-3alpha,7alpha,26-triol [cytosol] + Na+ [cytosol] <=> Na+ [extracellular] + 5beta-cholestane-3alpha,7alpha,26-triol [extracellular]
   Genes: SLC10A1
   Evidence: PMID 19498215

3362. Transport of 7-Ketolithocholate, Active Transport
   ATP [cytosol] + H2O [cytosol] + 7-Ketolithocholate [cytosol] => ADP [cytosol] + H+ [cytosol] + Pi [cytosol] + 7-Ketolithocholate [extracellular]
   Genes: ABCB11 or ABCC3 or ABCC11
   Evidence: PMID 19498215

3363. Transport of 7-Ketolithocholate, Sodium Symport
   Na+ [cytosol] + 7-Ketolithocholate [cytosol] <=> Na+ [extracellular] + 7-Ketolithocholate [extracellular]
   Genes: SLC10A1
   Evidence: PMID 19498215

3364. Transport of Glycylleucine by the Apical Pept1 Amino Acid Transporters
   H+ [extracellular] + Glycylleucine [extracellular] => H+ [cytosol] + Glycylleucine [cytosol]
   Genes: SLC15A1
   Evidence: PMID 7858848, 14965252, 14977407, 10330047